# RNA processing > RNA 3'-end processing > mRNA polyadenylation > Cleavage Stimulatory Factor (CstF) complex > component CstF50

Organism: Triticum aestivum
Source: MapMan bin assignment (PLAZA 5.0)

Genes assigned to this bin (3):
- LOC123105058 (cleavage stimulation factor subunit 50)
- LOC123113357 (cleavage stimulation factor subunit 50)
- LOC123122868 (cleavage stimulation factor subunit 50)

Identifier: 16.3.1.3.3
Parent bin: RNA processing > RNA 3'-end processing > mRNA polyadenylation > Cleavage Stimulatory Factor (CstF) complex
